Organism: Oceanivirga miroungae. Proteins placed by automatic annotation (unreviewed entries).

Sub-pathway: S-adenosyl-L-methionine from L-methionine
Step 1 of 1: methionine adenosyltransferase (EC 2.5.1.6). Genes: metK (OMES3154_01079, A0A6I8MAI6)
  L-methionine + ATP + H2O = S-adenosyl-L-methionine + phosphate + diphosphate [RHEA:21080]

Pathway: S-adenosyl-L-methionine biosynthesis (amino-acid biosynthesis) in Oceanivirga miroungae.
